# Nicotinate and nicotinamide metabolism - Streptococcus equi subsp. zooepidemicus H70
KEGG pathway seq00760
Organism: Streptococcus equi subsp. zooepidemicus H70 (Prokaryotes > Bacteria > Bacilli > Streptococcus)
Projected from a reference pathway through KEGG orthologs, so not all of it need apply to this organism.
Class: Metabolism > Metabolism of cofactors and vitamins

## Reactions
* Nicotinate D-ribonucleotide <=> Deamino-NAD+. ATP + Nicotinate D-ribonucleotide <=> Diphosphate + Deamino-NAD+ (R03005, EC 2.7.7.18). Catalysed by nicotinate-nucleotide adenylyltransferase: SZO_02870.
* Deamino-NAD+ => NAD+. ATP + Deamino-NAD+ + Ammonia <=> AMP + Diphosphate + NAD+ (R00189, EC 6.3.1.5). Catalysed by NAD+ synthase: SZO_03930.
* Nicotinate D-ribonucleotide <=> Nicotinate. Nicotinate D-ribonucleotide + Diphosphate + ADP + Orthophosphate <=> Nicotinate + 5-Phospho-alpha-D-ribose 1-diphosphate + ATP + H2O + H+ (R01724, EC 6.3.4.21). Catalysed by nicotinate phosphoribosyltransferase: SZO_03920.
* Nicotinate D-ribonucleotide => Nicotinate D-ribonucleoside. Nicotinate D-ribonucleotide + H2O <=> Nicotinate D-ribonucleoside + Orthophosphate (R03346, EC 3.1.3.5). Catalysed by 5'-nucleotidase: SZO_08800.
* Nicotinate D-ribonucleoside <=> Nicotinate. Nicotinate D-ribonucleoside + Orthophosphate <=> Nicotinate + alpha-D-Ribose 1-phosphate + H+ (R02295, EC 2.4.2.1). Catalysed by purine-nucleoside phosphorylase: SZO_08090.
* Nicotinamide D-ribonucleotide <=> NAD+. ATP + Nicotinamide D-ribonucleotide <=> Diphosphate + NAD+ (R00137, EC 2.7.7.18). Catalysed by nicotinate-nucleotide adenylyltransferase: SZO_02870.
* NAD+ => NADP+. ATP + NAD+ <=> ADP + NADP+ (R00104, EC 2.7.1.23). Catalysed by NAD+ kinase: SZO_09220.
* Nicotinamide D-ribonucleotide => Nicotinamide-beta-riboside. Nicotinamide D-ribonucleotide + H2O <=> Nicotinamide-beta-riboside + Orthophosphate (R02323, EC 3.1.3.5). Catalysed by 5'-nucleotidase: SZO_08800.
* Nicotinamide-beta-riboside <=> Nicotinamide. Nicotinamide-beta-riboside + Orthophosphate <=> Nicotinamide + alpha-D-Ribose 1-phosphate (R02294, EC 2.4.2.1). Catalysed by purine-nucleoside phosphorylase: SZO_08090.

## Compounds on the reference map, across all species
NAD+; NADP+; Pyruvate; Succinate; L-Aspartate; Glycerone phosphate; Fumarate; Nicotinamide; Propanoate; Succinate semialdehyde; Nicotinate; 4-Aminobutanoate; Nicotinamide D-ribonucleotide; Nicotine; Deamino-NAD+; 2,3-Dimethylmaleate; 6-Hydroxynicotinate; (S)-6-Hydroxynicotine; 2,5-Dihydroxypyridine; Nicotinate D-ribonucleotide; 6-Hydroxypseudooxynicotine; Maleic acid; Maleamate; Methylitaconate; 1-Methylnicotinamide; 2-Methyleneglutarate; (R)-6-Hydroxynicotine; 2,6-Dihydroxypyridine; Nicotinamide-beta-riboside; 2,3,6-Trihydroxypyridine; (2R,3S)-2,3-Dimethylmalate; Quinolinate; 6-Oxo-1,4,5,6-tetrahydronicotinate; Nicotinurate; Iminoaspartate; Nicotinate D-ribonucleoside; N1-Methyl-2-pyridone-5-carboxamide; N1-Methyl-4-pyridone-5-carboxamide; 1-Methylpyrrolinium; 2,6-Dihydroxynicotinate; 2,6-Dihydroxypseudooxynicotine; 4-Methylaminobutyrate; 2,6-Dihydroxy-N-methylmyosmine; Blue pigment; 2-Formylglutarate; (R)-Nicotine; (S)-2-(Hydroxymethyl)glutarate; N-Formylmaleamic acid; 4-Oxo-1-(3-pyridyl)-1-butanone; 3-Succinoylpyridine; 6-Hydroxy-3-succinoylpyridine; Pseudooxynicotine; 3,3'-Bipyridine-2,2',5,5',6,6'-hexol; 5-(N-Methyl-4,5-dihydro-1H-pyrrol-2-yl)pyridin-2-ol; N-Methylmyosmine

## Related pathways
* Citrate cycle (TCA cycle); Alanine, aspartate and glutamate metabolism; Tryptophan metabolism; Pyruvate metabolism
